MapMan bin: RNA processing > organelle machinery > ribonuclease activities > exoribonuclease (RNase R)
Species: Oryza brachyantha
Database: MapMan bin assignment (PLAZA 5.0)
Identifier: 16.11.1.2
Parent bin: RNA processing > organelle machinery > ribonuclease activities

Genes assigned to this bin (1):
- LOC102713435 (ribonuclease II, chloroplastic/mitochondrial)
